One subsystem of EMBL GEMs Streptomyces thermovulgaris NRRL B 12375, a genome-scale metabolic model of Streptomyces thermovulgaris NRRL B 12375: 10 reactions and 7 genes.
The model file names no subsystems; reactions are grouped by the subsystem or pathway that their identifiers have in BiGG, VMH, KEGG or MetaCyc, so a group may be only a fragment of its pathway.

1. Acyl Carrier Protein Synthase, EC 3.6.1.-
   CoA + H2O → 2 H+ + Pantetheine 4'-phosphate + Adenosine 3',5'-bisphosphate  (cytosol)
   Genes: WP_067393817.1

2. Futalosine synthase
   Chorismate + H+ + IMP + Phosphoenolpyruvate → CO2 + 2 Phosphate + Pyruvate + Futalosine  (cytosol)
   Genes: WP_067395346.1

3. Futalosine hydrolase, EC 3.2.2.26
   H2O + Futalosine → Hypoxanthine + De-hypoxanthine futalosine  (cytosol)

4. Dehypoxanthinylfutalosine cyclase
   2 S-Adenosyl-L-methionine + 2 Flavodoxin reduced + De-hypoxanthine futalosine → 2 5'-Deoxyadenosine + 2 Flavodoxin semi oxidized + 2 L-Methionine + Cyclic de-hypoxanthine futalosine  (cytosol)
   Genes: WP_067395463.1

5. 1,4-dihydroxy-6-naphthoate synthase
   Cyclic de-hypoxanthine futalosine → 1,4-Dihydroxy-2-naphthoate + D-Glyceraldehyde  (cytosol)
   Genes: WP_086792150.1

6. Hydroxymethylpyrimidine kinase (CTP)
   4-Amino-5-hydroxymethyl-2-methylpyrimidine + CTP → 4-Amino-2-methyl-5-phosphomethylpyrimidine + CDP + H+  (cytosol)
   Genes: WP_067395751.1

7. Hydroxymethylpyrimidine kinase (UTP)
   4-Amino-5-hydroxymethyl-2-methylpyrimidine + UTP → 4-Amino-2-methyl-5-phosphomethylpyrimidine + H+ + UDP  (cytosol)
   Genes: WP_067395751.1

8. Hydroxymethylpyrimidine kinase (GTP)
   4-Amino-5-hydroxymethyl-2-methylpyrimidine + GTP → 4-Amino-2-methyl-5-phosphomethylpyrimidine + GDP + H+  (cytosol)
   Genes: WP_067395751.1

9. 2C-methyl-D-erythritol 2,4 cyclodiphosphate dehydratase
   2-C-methyl-D-erythritol 2,4-cyclodiphosphate + H+ + Ferredoxin (reduced form 4:2) → 1-hydroxy-2-methyl-2-(E)-butenyl 4-diphosphate + H2O + Ferredoxin (oxidized form 4:2)  (cytosol)
   Genes: WP_086791779.1

10. Phosphopantothenate-cysteine ligase, EC 6.3.2.5
   D-4'-Phosphopantothenate + CTP + L-Cysteine → N-((R)-4-Phosphopantothenoyl)-L-cysteine + CDP + H+ + Phosphate  (cytosol)
   Genes: WP_086793322.1

Genes: WP_067393817.1, WP_086792150.1, WP_067395463.1, WP_067395346.1, WP_067395751.1, WP_086791779.1, WP_086793322.1

Subsystem: Vitamins and Cofactor Biosynthesis